Galactose metabolism in Enterococcus faecalis ERR1204025
Subsystem of AGORA2 Enterococcus faecalis ERR1204025, a genome-scale metabolic model of Enterococcus faecalis ERR1204025, version 2.01. It holds 10 reactions and 17 genes.

- H2O + Lactose 6-phosphate <=> 6-Phospho-D-galactose + D-glucose in the cytosol. 6-phospho-beta-galactosidase (EC 3.2.1.85), no gene assigned.
- H2O + Lactose 6-phosphate <=> 6-Phospho-D-galactose + beta D-glucose in the cytosol. 6-phospho-beta-galactosidase (EC 3.2.1.85), encoded by ERR1204025.contigs.RAST.CDS.60. MetaNetX MNXR59466.
- 6-Phospho-D-galactose <=> D-Tagatose 6-phosphate in the cytosol. galactose-6-phosphate isomerase (EC 5.3.1.26), encoded by ERR1204025.contigs.RAST.CDS.54 or ERR1204025.contigs.RAST.CDS.55. MetaNetX MNXR55526.
- H2O + Lactose => D-Galactose + D-glucose in the cytosol. b-galactosidase (EC 3.2.1.23), encoded by ERR1204025.contigs.RAST.CDS.2780. MetaNetX MNXR93705.
- ATP + D-Galactose => ADP + D-galactopyranose 1-phosphate + H+ in the cytosol. Galactokinase (EC 2.7.1.6), encoded by ERR1204025.contigs.RAST.CDS.466. MetaNetX MNXR32659.
- D-galactopyranose 1-phosphate + H+ + UTP <=> Diphosphate + UDP-D-galactose(2-) in the cytosol. Galactose-1-Phosphate Uridylyltransferase (EC 2.7.7.10, 2.7.7.64), encoded by ERR1204025.contigs.RAST.CDS.1598 or ERR1204025.contigs.RAST.CDS.697. Rhea 14212; KEGG R00502; MetaNetX MNXR100014.
- UDPglucose <=> UDP-D-galactose(2-) in the cytosol. UDPglucose 4-Epimerase (EC 5.1.3.2), encoded by ERR1204025.contigs.RAST.CDS.1599 or ERR1204025.contigs.RAST.CDS.1360 or ERR1204025.contigs.RAST.CDS.698 or ERR1204025.contigs.RAST.CDS.1931 or ERR1204025.contigs.RAST.CDS.467 or ERR1204025.contigs.RAST.CDS.520. KEGG R00291; MetaNetX MNXR105057.
- D-galactopyranose 1-phosphate + UDPglucose <=> D-Glucose 1-phosphate + UDP-D-galactose(2-) in the cytosol. UDPglucose-Hexose-1-Phosphate Uridylyltransferase (EC 2.7.7.12), no gene assigned. KEGG R00955; MetaNetX MNXR105090.
- D-Glucose 1-phosphate + H+ + UTP <=> Diphosphate + UDPglucose in the cytosol. UTP-Glucose-1-Phosphate Uridylyltransferase (EC 2.7.7.9), encoded by ERR1204025.contigs.RAST.CDS.2836. MetaNetX MNXR69105.
- D-Tagatose 1,6-biphosphate <=> Dihydroxyacetone phosphate + Glyceraldehyde 3-phosphate in the cytosol. Tagatose-bisphosphate aldolase (EC 4.1.2.40), encoded by ERR1204025.contigs.RAST.CDS.2778 or ERR1204025.contigs.RAST.CDS.1305 or ERR1204025.contigs.RAST.CDS.57. MetaNetX MNXR51075.

Genes: ERR1204025.contigs.RAST.CDS.60, ERR1204025.contigs.RAST.CDS.54, ERR1204025.contigs.RAST.CDS.55, ERR1204025.contigs.RAST.CDS.466, ERR1204025.contigs.RAST.CDS.1598, ERR1204025.contigs.RAST.CDS.697, ERR1204025.contigs.RAST.CDS.2836, ERR1204025.contigs.RAST.CDS.2780, ERR1204025.contigs.RAST.CDS.2778, ERR1204025.contigs.RAST.CDS.1305, ERR1204025.contigs.RAST.CDS.57, ERR1204025.contigs.RAST.CDS.1599, ERR1204025.contigs.RAST.CDS.1360, ERR1204025.contigs.RAST.CDS.698, ERR1204025.contigs.RAST.CDS.1931, ERR1204025.contigs.RAST.CDS.467, ERR1204025.contigs.RAST.CDS.520